L-threonine biosynthesis in Alkanindiges illinoisensis

Class: Amino-acid biosynthesis. Proteins placed by automatic annotation (unreviewed entries).

Sub-pathway: L-threonine from L-aspartate
Step 1 of 5: aspartate kinase (EC 2.7.2.4). Genes: E2B99_01485 (A0A4Y7XGS3)
  L-aspartate + ATP = 4-phospho-L-aspartate + ADP [RHEA:23776]
Step 2 of 5: aspartate-semialdehyde dehydrogenase (EC 1.2.1.11). Genes: asd (E2B99_04470, A0A4Y7XDN4)
  L-aspartate 4-semialdehyde + phosphate + NADP(+) = 4-phospho-L-aspartate + NADPH + H(+) [RHEA:24284]
Step 3 of 5: homoserine dehydrogenase (EC 1.1.1.3). Genes: E2B99_05750 (A0A4Y7XD22)
  L-homoserine + NAD(+) = L-aspartate 4-semialdehyde + NADH + H(+) [RHEA:15757]
Step 4 of 5: homoserine kinase (EC 2.7.1.39). Genes: thrB (E2B99_12405, A0A4Y7X9F0)
  L-homoserine + ATP = O-phospho-L-homoserine + ADP + H(+) [RHEA:13985]
Step 5 of 5: threonine synthase (EC 4.2.3.1). Genes: E2B99_05745 (A0A4Y7XDS9)
  O-phospho-L-homoserine + H2O = L-threonine + phosphate [RHEA:10840]
